# Galactose metabolism - Pelagibacterium nitratireducens
KEGG pathway pnf00052
Organism: Pelagibacterium nitratireducens (Prokaryotes > Bacteria > Alphaproteobacteria > Pelagibacterium)
Projected from a reference pathway through KEGG orthologs, so not all of it need apply to this organism.
Only part of this genome's gene assignments is listed here.
Class: Metabolism > Carbohydrate metabolism

Reactions
- UDP-alpha-D-galactose <=> UDP-glucose. UDP-glucose <=> UDP-alpha-D-galactose (R00291, EC 5.1.3.2). Catalysed by UDP-glucose 4-epimerase: galE (V6617_03950).
- Sucrose => D-Glucose + D-Fructose. Sucrose + H2O <=> D-Fructose + D-Glucose (R00801, EC 3.2.1.20). Catalysed by alpha-glucosidase: V6617_14330.
- D-Glucose 1-phosphate <=> UDP-glucose. UTP + D-Glucose 1-phosphate <=> Diphosphate + UDP-glucose (R00289, EC 2.7.7.9). Catalysed by UTP--glucose-1-phosphate uridylyltransferase: galU (V6617_03945).
- D-Glucose 1-phosphate <=> alpha-D-Glucose 6-phosphate (R00959, EC 5.4.2.2). Catalysed by phosphoglucomutase: V6617_06625.

Modules complete in this genome
- Galactonate degradation, De Ley-Doudoroff pathway, galactonate => glycerate-3P (M00552)
